A KEGG organism pathway
Organism: Vibrio aestuarianus 08_114_4T3 (Prokaryotes > Bacteria > other Gammaproteobacteria > Vibrionales)
Genes are placed on KEGG's reference pathway by orthology. The organism may not use every step.
Only part of this genome's gene assignments is listed here.

[Genes]
- aroG (MCL31_15470): 3-deoxy-7-phosphoheptulonate synthase AroG [K01626; EC 2.5.1.54]
- secE (MCL31_05885): preprotein translocase subunit SecE [K03073]
- secG (MCL31_04005): preprotein translocase subunit SecG [K03075]
- zur (MCL31_05585): Fur family transcriptional regulator, zinc uptake regulator [K09823]
- oppF (MCL31_12465): oligopeptide transport system ATP-binding protein [K10823]

The pathway described above: Quorum sensing - Vibrio aestuarianus 08_114_4T3
KEGG pathway vaes02024
Class: Cellular Processes > Cellular community - prokaryotes
